A KEGG organism pathway
Organism: Acidithiobacillus ferrooxidans ATCC 53993 (Prokaryotes > Bacteria > other Pseudomonadota > Acidithiobacillus)
Derived from the reference map by orthology, which does not show that the pathway is active here.

Reaction sequence 1
(1) D-Glucose 1-phosphate => dTDP-glucose. dTTP + D-Glucose 1-phosphate <=> Diphosphate + dTDP-glucose (R02328, EC 2.7.7.24). Catalysed by glucose-1-phosphate thymidylyltransferase: Lferr_2893.
(2) dTDP-glucose => dTDP-4-oxo-6-deoxy-D-glucose. dTDP-glucose <=> dTDP-4-oxo-6-deoxy-D-glucose + H2O (R06513, EC 4.2.1.46). Catalysed by dTDP-glucose 4,6-dehydratase: Lferr_0602.
(3) dTDP-4-oxo-6-deoxy-D-glucose <=> dTDP-4-dehydro-beta-L-rhamnose (R06514, EC 5.1.3.13). Catalysed by dTDP-4-dehydrorhamnose 3,5-epimerase: Lferr_2892.
(4) dTDP-4-dehydro-beta-L-rhamnose => dTDP-L-rhamnose. dTDP-L-rhamnose + NADP+ <=> dTDP-4-dehydro-beta-L-rhamnose + NADPH + H+ (R02777, EC 1.1.1.133). Catalysed by dTDP-4-dehydrorhamnose reductase: Lferr_0603.

Further reactions
  D-Glucose 1-phosphate <=> D-Glucose 6-phosphate (R08639, EC 5.4.2.2). Catalysed by phosphoglucomutase: Lferr_1963.
  1D-myo-Inositol 3-phosphate => myo-Inositol. 1D-myo-Inositol 3-phosphate + H2O <=> myo-Inositol + Orthophosphate (R01187, EC 3.1.3.25). Catalysed by myo-inositol-1(or 4)-monophosphatase: Lferr_0818, Lferr_2855.
  D-Glucose => D-Glucose 6-phosphate. ATP + D-Glucose <=> ADP + D-Glucose 6-phosphate (R00299, EC 2.7.1.2). Catalysed by glucokinase: Lferr_2462.

Name of this pathway: Streptomycin biosynthesis - Acidithiobacillus ferrooxidans ATCC 53993
KEGG pathway afe00521
Class: Metabolism > Biosynthesis of other secondary metabolites

Modules complete in this genome
  dTDP-L-Rha biosynthesis, Glc-1P => dTDP-L-Rha (M00793)
